Fatty acid beta-oxidation in Grus americana

Class: Lipid metabolism. Proteins placed by automatic annotation (unreviewed entries).

Member: carnitine O-palmitoyltransferase (EC 2.3.1.21); carnitine O-octanoyltransferase (EC 2.3.1.137). Genes: Cpt2 (GRUAME_R10833, A0A850T6D8)
  (R)-carnitine + hexadecanoyl-CoA = O-hexadecanoyl-(R)-carnitine + CoA [RHEA:12661]
  octanoyl-CoA + (R)-carnitine = O-octanoyl-(R)-carnitine + CoA [RHEA:17177]
  4,8-dimethylnonanoyl-CoA + (R)-carnitine = O-4,8-dimethylnonanoyl-(R)-carnitine + CoA [RHEA:44860]
  (5Z)-tetradecenoyl-CoA + (R)-carnitine = O-(5Z)-tetradecenoyl-(R)-carnitine + CoA [RHEA:44852]
  (9Z)-tetradecenoyl-CoA + (R)-carnitine = O-(9Z)-tetradecenoyl-(R)-carnitine + CoA [RHEA:44848]
  tetradecanoyl-CoA + (R)-carnitine = O-tetradecanoyl-(R)-carnitine + CoA [RHEA:44832]
  eicosanoyl-CoA + (R)-carnitine = O-eicosanoyl-(R)-carnitine + CoA [RHEA:44844]
  (R)-carnitine + (9Z)-octadecenoyl-CoA = O-(9Z)-octadecenoyl-(R)-carnitine + CoA [RHEA:44856]
  dodecanoyl-CoA + (R)-carnitine = O-dodecanoyl-R-carnitine + CoA [RHEA:40279]
  decanoyl-CoA + (R)-carnitine = O-decanoyl-(R)-carnitine + CoA [RHEA:44828]
  (R)-carnitine + octadecanoyl-CoA = O-octadecanoyl-(R)-carnitine + CoA [RHEA:44840]
Member: enoyl-CoA hydratase (EC 4.2.1.17); long-chain-3-hydroxyacyl-CoA dehydrogenase (EC 1.1.1.211). Genes: Hadha (GRUAME_R08508, A0A850TL24)
  a (3S)-3-hydroxyacyl-CoA = a (2E)-enoyl-CoA + H2O [RHEA:16105]
  a 4-saturated-(3S)-3-hydroxyacyl-CoA = a (3E)-enoyl-CoA + H2O [RHEA:20724]
  (3S)-hydroxyhexadecanoyl-CoA + NAD(+) = 3-oxohexadecanoyl-CoA + NADH + H(+) [RHEA:31159]
  (3S)-hydroxydecanoyl-CoA + NAD(+) = 3-oxodecanoyl-CoA + NADH + H(+) [RHEA:31187]
  (3S)-hydroxyhexadecanoyl-CoA = (2E)-hexadecenoyl-CoA + H2O [RHEA:31163]
  (3S)-hydroxyoctanoyl-CoA + NAD(+) = 3-oxooctanoyl-CoA + NADH + H(+) [RHEA:31195]
  (3S)-3-hydroxydodecanoyl-CoA + NAD(+) = 3-oxododecanoyl-CoA + NADH + H(+) [RHEA:31179]
  (3S)-hydroxytetradecanoyl-CoA + NAD(+) = 3-oxotetradecanoyl-CoA + NADH + H(+) [RHEA:31167]
  (3S)-hydroxyoctanoyl-CoA = (2E)-octenoyl-CoA + H2O [RHEA:31199]
  (3S)-3-hydroxydodecanoyl-CoA = (2E)-dodecenoyl-CoA + H2O [RHEA:31075]
  a long-chain (3S)-3-hydroxy fatty acyl-CoA + NAD(+) = a long-chain 3-oxo-fatty acyl-CoA + NADH + H(+) [RHEA:52656]
  1'-[1,2-di-(9Z,12Z-octadecadienoyl)-sn-glycero-3-phospho]-3'-[1-(9Z,12Z-octadecadienoyl)-sn-glycero-3-phospho]-glycerol + (9Z,12Z)-octadecadienoyl-CoA = 1',3'-bis-[1,2-di-(9Z,12Z-octadecadienoyl)-sn-glycero-3-phospho]-glycerol + CoA [RHEA:43672]
  1'-[1,2-di-(9Z,12Z-octadecadienoyl)-sn-glycero-3-phospho]-3'-[1-(9Z,12Z-octadecadienoyl)-sn-glycero-3-phospho]-glycerol + (9Z)-octadecenoyl-CoA = 1'-[1,2-di-(9Z,12Z-octadecadienoyl)-sn-glycero-3-phospho]-3'-[1-(9Z,12Z-octadecadienoyl)-2-(9Z-octadecenoyl)-sn-glycero-3-phospho]-glycerol + CoA [RHEA:43676]
  1'-[1,2-di-(9Z,12Z-octadecadienoyl)-sn-glycero-3-phospho]-3'-[1-(9Z,12Z-octadecadienoyl)-sn-glycero-3-phospho]-glycerol + hexadecanoyl-CoA = 1'-[1,2-di-(9Z,12Z-octadecadienoyl)-sn-glycero-3-phospho]-3'-[1-(9Z,12Z-octadecadienoyl)-2-hexadecanoyl-sn-glycero-3-phospho]-glycerol + CoA [RHEA:43680]
